Pyridoxal 5'-phosphate salvage in Vanilla planifolia

Class: Cofactor metabolism. Proteins placed by automatic annotation (unreviewed entries).

Sub-pathway: pyridoxal 5'-phosphate from pyridoxamine 5'-phosphate
Step 1 of 1: NAD(P)H-hydrate epimerase (EC 5.1.99.6). Genes: HPP92_004087 (A0A835S3P8)
  (6R)-NADHX = (6S)-NADHX [RHEA:32215]
  (6R)-NADPHX = (6S)-NADPHX [RHEA:32227]
Step 1 of 1: NAD(P)H-hydrate epimerase (EC 5.1.99.6). Genes: HPP92_004102 (A0A835S3Q4)
  (6R)-NADPHX = (6S)-NADPHX [RHEA:32227]
  (6R)-NADHX = (6S)-NADHX [RHEA:32215]

Not placed at a step:
Other members. Genes: HPP92_015098 (A0A835QH83)
